Pyridoxine 5'-phosphate biosynthesis in Rhinopithecus bieti

Class: Cofactor biosynthesis. Proteins placed by automatic annotation (unreviewed entries).

Sub-pathway: pyridoxine 5'-phosphate from D-erythrose 4-phosphate
Step 3 of 5: phosphoserine transaminase (EC 2.6.1.52). Genes: ENSRBIG00000030356.1 (A0A2K6KN91), ENSRBIG00000035546.1 (A0A2K6LIA9), ENSRBIG00000037295.1 (A0A2K6LTL6)
  O-phospho-L-serine + 2-oxoglutarate = 3-phosphooxypyruvate + L-glutamate [RHEA:14329]

Not placed at a step:
Other members. Genes: ENSRBIG00000029134.1 (A0A2K6KH40)
